One subsystem of 754.3 (emmamglass/Bacterial_Pathogens_GENRE_Database), a genome-scale metabolic model of Pasteurella dagmatis: 10 reactions and 13 genes.
The model file names no subsystems; reactions are grouped by the subsystem or pathway that their identifiers have in BiGG, VMH, KEGG or MetaCyc, so a group may be only a fragment of its pathway.
The model names genes by KEGG entries, such as bco:Bcell_4192. These are probably homologs, not this organism's own genes.

1. 5-amino-6-(5-phosphoribitylamino)uracil phosphatase, EC 3.1.3.-, 3.1.3.104
   5-Amino-6--5-phosphoribitylaminouracil + H2O => 4--1-D-Ribitylamino-5-aminouracil + Phosphate  (cytosol)
   Genes: pdag:4362423_02055 or bco:Bcell_4192 or bmh:BMWSH_4582 or sje:AAV35_009285 or fnf:BSQ88_05155

2. 5-amino-6-(D-ribitylamino)uracil butanedionetransferase, EC 2.5.1.78
   3-4-dihydroxy-2-butanone4-phosphate + 4--1-D-Ribitylamino-5-aminouracil => 2 H2O + Phosphate + H+ + 6-7-Dimethyl-8--1-D-ribityllumazine  (cytosol)
   Genes: pdag:4362423_00631

3. 6,7-Dimethyl-8-(1-D-ribityl)lumazine:6,7-dimethyl-8-(1-D-ribityl), EC 2.5.1.9
   2 6-7-Dimethyl-8--1-D-ribityllumazine + H+ => Riboflavin + 4--1-D-Ribitylamino-5-aminouracil  (cytosol)
   Genes: pdag:4362423_00787

4. ATP:riboflavin 5'-phosphotransferase, EC 2.7.1.26
   ATP + Riboflavin <=> ADP + FMN  (cytosol)
   Genes: pdag:4362423_01440 or sbr:SY1_23010

5. Fmn Hydrolase, EC 3.1.3.-, 3.1.3.102, 3.1.3.2
   FMN + H2O => Riboflavin + Phosphate + H+  (cytosol)
   Genes: pdag:4362423_02055 or pdag:4362423_00388

6. ATP:FMN adenylyltransferase, EC 2.7.7.2
   ATP + FMN => PPi + FAD  (cytosol)
   Genes: pdag:4362423_01440 or sbr:SY1_23010

7. 5-Amino-6-(5-Phosphoribitylamino)Uracil:Nadp+ 1'-Oxidoreductase, EC 1.1.1.193
   NADP + 5-Amino-6--5-phosphoribitylaminouracil <=> NADPH + H+ + 5-Amino-6--5-phosphoribosylaminouracil  (cytosol)
   Genes: pdag:4362423_00970

8. GTP 7,8-8,9-dihydrolase (diphosphate-forming), EC 3.5.4.25
   3 H2O + GTP => PPi + Formate + 3 H+ + 2,5-Diamino-6-(5'-phosphoribosylamino)-4-pyrimidineone  (cytosol)
   Genes: pdag:4362423_00991

9. 2,5-Diamino-6-hydroxy-4-(5-phosphoribosylamino)-pyrimidine 2-aminohydrolase, EC 3.5.4.26
   2,5-Diamino-6-(5'-phosphoribosylamino)-4-pyrimidineone + H2O + H+ => 5-Amino-6--5-phosphoribosylaminouracil + NH3  (cytosol)
   Genes: pdag:4362423_00970

10. 3,4-Dihydroxy-2-butanone 4-phosphate synthase, EC 4.1.99.12
   D-Ribulose5-phosphate => Formate + H+ + 3-4-dihydroxy-2-butanone4-phosphate  (cytosol)
   Genes: pdag:4362423_01896

Genes: pdag:4362423_02055, bco:Bcell_4192, bmh:BMWSH_4582, sje:AAV35_009285, fnf:BSQ88_05155, pdag:4362423_00388, pdag:4362423_00970, pdag:4362423_00991, pdag:4362423_01440, sbr:SY1_23010, pdag:4362423_00787, pdag:4362423_00631, pdag:4362423_01896

Subsystem: Riboflavin metabolism